One subsystem of AGORA2 Roseburia inulinivorans ERR1022345, a genome-scale metabolic model of Roseburia inulinivorans ERR1022345, version 2.01: 7 reactions and 4 genes.

reaction | equation | compartment | EC | gene rule | PMID
acyl-carrier protein synthase | apoprotein + CoA -> acyl carrier protein + H+ + adenosine 3,5-bismonophosphate(4-) | cytosol | 2.7.8.7 | - | -
2 dehydropantoate 2 reductase | 2-Dehydropantoate + H+ + NADPH <-> NADP+ + (R)-Pantoate | cytosol | 1.1.1.169 | ERR1022345.contigs.RAST.CDS.3437 | -
Pantothenate Kinase | ATP + (R)-Pantothenate -> D-4-Phosphopantothenate + ADP + H+ | cytosol | 2.7.1.33 | ERR1022345.contigs.RAST.CDS.1235 | -
Phosphopantothenate-Cysteine Ligase | D-4-Phosphopantothenate + ATP + L-cysteine -> N-((R)-4-Phosphopantothenoyl)-L-cysteine + AMP + H+ + Diphosphate | cytosol | 6.3.2.-, 6.3.2.5 | - | -
Phosphopantothenoylcysteine Decarboxylase | N-((R)-4-Phosphopantothenoyl)-L-cysteine + H+ -> CO2 + Pantetheine 4-phosphate | cytosol | 4.1.1.36 | - | -
Phosphopantetheine Adenylyltransferase (Ec 2.7.7.3) | ATP + H+ + Pantetheine 4-phosphate -> Dephospho-CoA + Diphosphate | cytosol | - | ERR1022345.contigs.RAST.CDS.308 | -
Dephospho Coenzyme A Kinase | ATP + Dephospho-CoA -> ADP + CoA + H+ | cytosol | 2.7.1.24 | ERR1022345.contigs.RAST.CDS.2068 | -

Subsystem: CoA synthesis